Organism: Oryza sativa Japonica Group
Source: MapMan bin assignment (MapMan store resource 541)

Type-I (1):
- LOC4340089 (protein arginine N-methyltransferase PRMT10-like)

Type-II (1):
- LOC4339860 (protein arginine N-methyltransferase 7-like)

MapMan bin: Protein modification > methylation > arginine N-methyltransferase activities
Identifier: 18.10.2
Parent bin: Protein modification > methylation
Child terms with annotated genes: Protein modification > methylation > arginine N-methyltransferase activities > type-I arginine N-methyltransferase (PRMT10) (1); Protein modification > methylation > arginine N-methyltransferase activities > type-II arginine N-methyltransferase (PRMT7) (1)
